MapMan bin: Cytoskeleton organisation > microfilament network > actin polymerisation > Arp2/3 actin polymerization initiation complex > component Arp3
Species: Beta vulgaris subsp. vulgaris
Database: MapMan bin assignment (MapMan store resource 534)
Identifier: 20.2.2.1.2
Parent bin: Cytoskeleton organisation > microfilament network > actin polymerisation > Arp2/3 actin polymerization initiation complex

Genes assigned to this bin (1):
- bv6_147400_dups
